EMBL GEMs Mycoplasma anseris ATCC 49234: Threonine and Lysine Metabolism
Organism: Mycoplasma anseris ATCC 49234
4 reactions and 1 gene.
The model file names no subsystems; reactions are grouped by the subsystem or pathway that their identifiers have in BiGG, VMH, KEGG or MetaCyc, so a group may be only a fragment of its pathway.

1. L-allo-threonine dehydrogenase (ATHRDHr), EC 1.1.1.381
   L-Allo-threonine + NADP+ <=> L-2-Amino-3-oxobutanoate + H+ + NADPH  (cytosol)

2. Succinyl-diaminopimelate desuccinylase (SDPDS), EC 3.5.1.18
   H2O + N-Succinyl-LL-2,6-diaminoheptanedioate => LL-2,6-Diaminoheptanedioate + Succinate  (cytosol)
   Genes: WP_033178890.1

3. Succinyldiaminopimelate transaminase (SDPTA), EC 2.6.1.17
   2-Oxoglutarate + N-Succinyl-LL-2,6-diaminoheptanedioate <=> L-Glutamate + N-Succinyl-2-L-amino-6-oxoheptanedioate  (cytosol)

4. Tetrahydrodipicolinate succinylase (THDPS), EC 2.3.1.117
   H2O + Succinyl-CoA + 2,3,4,5-Tetrahydrodipicolinate => CoA + N-Succinyl-2-L-amino-6-oxoheptanedioate  (cytosol)